A6J8M3
Organism: Rattus norvegicus (translated from human by orthology)
Identifier: A6J8M3

Regulation collected from pathway and interaction resources:
Xpa activates A6J8M3 [BioGRID, DIP, HINT, HPRD, HuRI, IntAct, Lit-BM-17, SPIKE, Wang; PMID 18597777, 7891694, 16491090, 7876167, 8197174, 8972858, 11058119, 17948053, 19056823, 24036546, 33961781, 7598728, 9013642, 9653453, 25416956, 26186194]
Rad23b (Lysine-specific demethylase RAD23B) activates A6J8M3 [SIGNOR; PMID 24086043]
Signalling regulators without a cited paper, each activates A6J8M3: A0A096MKI6, A0A8I6A6G4, A6HNB7, Egf, Ercc2, Gtf2h1, Gtf2h3 [Wang]
Jun (Transcription factor Jun) induces transcription of A6J8M3 [ENCODE-proximal, NTNU.Curated, ReMap, RegNetwork, TRED, DoRothEA confidence B; PMID 10228559, 16426580]
A0A0G2JSI8 regulates transcription of A6J8M3 [HTRIdb; PMID 20610535]
A6KQK1 represses transcription of A6J8M3 [ExTRI, GEREDB, NTNU.Curated; PMID 16426580]
Crebbp induces transcription of A6J8M3 [IntAct; PMID 25314079]
E2f4 regulates transcription of A6J8M3 [ARACNe-GTEx, HTRIdb, ReMap, DoRothEA confidence C; PMID 17531812]
Fos (Protein c-Fos) induces transcription of A6J8M3 [ExTRI, PAZAR, RegNetwork, TRED, DoRothEA confidence A; PMID 10228559]
Foxp3 regulates transcription of A6J8M3 [HTRIdb; PMID 20554955]
Gata1 (Erythroid transcription factor) induces transcription of A6J8M3 [ExTRI, NTNU.Curated; PMID 17332341]
Kat5 induces transcription of A6J8M3 [TRRUST; PMID 22159227]
Binding partners, no direction known: Ercc4 [BioGRID, DIP, HINT, HPRD, IntAct, Lit-BM-17, SPIKE, Wang; PMID 10413517, 11160918, 16076955, 19940136, 24412486, 8197175, 9722633, 16338413, 15932882, 17289582, 17912758, 21466675, 21875596, 23580445, 24036546, 24780295, 25538220, 25956741, 26085086, 26453996, 32111838, 33961781, 14706347, 26186194]; Ercc4l1 [BioGRID, DIP, HINT, HPRD, IntAct, Lit-BM-17, SPIKE, Wang; PMID 10413517, 11160918, 16076955, 19940136, 24412486, 8197175, 9722633, 16338413, 15932882, 17289582, 17912758, 21466675, 21875596, 23580445, 24036546, 24780295, 25538220, 25956741, 26085086, 26453996, 32111838, 33961781, 14706347, 26186194]; Fancg [Lit-BM-17, SPIKE; PMID 20518486]; Slx4 [HINT, IntAct, Lit-BM-17, SPIKE; PMID 19595721, 19596235, 19596236, 21240275, 22902628, 23093618, 25538220, 26186194]; Ubl7 [HINT, HPRD, IntAct, SPIKE; PMID 25910212, 16189514, 25416956]; Usp45 [HINT, Lit-BM-17; PMID 25538220, 30258100]